A KEGG organism pathway
Organism: Lactiplantibacillus argentoratensis (Prokaryotes > Bacteria > Bacilli > Lactiplantibacillus)
Genes are placed on KEGG's reference pathway by orthology. The organism may not use every step.

[Reactions]
  Ammonia => L-Glutamine. ATP + L-Glutamate + Ammonia <=> ADP + Orthophosphate + L-Glutamine (R00253, EC 6.3.1.2). Catalysed by glutamine synthetase: glnA (LPA65_06260).
  L-Glutamate <=> Ammonia. L-Glutamate + NADP+ + H2O <=> 2-Oxoglutarate + Ammonia + NADPH + H+ (R00248, EC 1.4.1.4). Catalysed by glutamate dehydrogenase (NADP+): LPA65_04760.
  CO2 => HCO3-. HCO3- + H+ <=> CO2 + H2O (R10092, EC 4.2.1.1). Catalysed by carbonic anhydrase: LPA65_11820.

This pathway is Nitrogen metabolism - Lactiplantibacillus argentoratensis.
KEGG pathway larg00910
Class: Metabolism > Energy metabolism
